# Tyrosine metabolism - Serratia quinivorans
KEGG pathway squ00350
Organism: Serratia quinivorans (Prokaryotes > Bacteria > Enterobacteria > Serratia)
Projected from a reference pathway through KEGG orthologs, so not all of it need apply to this organism.
Only part of this genome's gene assignments is listed here.
Class: Metabolism > Amino acid metabolism

## Homoprotocatechuate degradation, homoprotocatechuate => 2-oxohept-3-enedioate (module M00533, complete in this genome)
1. 3,4-Dihydroxyphenylacetate <=> 2-Hydroxy-5-carboxymethylmuconate semialdehyde. 3,4-Dihydroxyphenylacetate + Oxygen <=> 2-Hydroxy-5-carboxymethylmuconate semialdehyde (R03303, EC 1.13.11.15). Catalysed by 3,4-dihydroxyphenylacetate 2,3-dioxygenase: hpaD (E4343_13515).
2. 2-Hydroxy-5-carboxymethylmuconate semialdehyde <=> 5-Carboxymethyl-2-hydroxymuconate. 2-Hydroxy-5-carboxymethylmuconate semialdehyde + NAD+ + H2O <=> 5-Carboxymethyl-2-hydroxymuconate + NADH + H+ (R04418, EC 1.2.1.60). Catalysed by 5-carboxymethyl-2-hydroxymuconic-semialdehyde dehydrogenase: hpaE (E4343_13520).
3. 5-Carboxymethyl-2-hydroxymuconate <=> 5-Carboxy-2-oxohept-3-enedioate (R04379, EC 5.3.3.10). Catalysed by 5-carboxymethyl-2-hydroxymuconate isomerase: E4343_13510.
4. 5-Carboxy-2-oxohept-3-enedioate => 2-Hydroxyhepta-2,4-dienedioate. 5-Carboxy-2-oxohept-3-enedioate <=> 2-Hydroxyhepta-2,4-dienedioate + CO2 (R04380, EC 4.1.1.68). Catalysed by 5-oxopent-3-ene-1,2,5-tricarboxylate decarboxylase / 2-hydroxyhepta-2,4-diene-1,7-dioate isomerase: E4343_13525, E4343_13530.
5. 2-Hydroxyhepta-2,4-dienedioate <=> 2-Oxohept-3-enedioate. 2-Oxohept-3-enedioate <=> 2-Hydroxyhepta-2,4-dienedioate (R04134, EC 5.3.3.-). Catalysed by 5-oxopent-3-ene-1,2,5-tricarboxylate decarboxylase / 2-hydroxyhepta-2,4-diene-1,7-dioate isomerase: E4343_13525, E4343_13530.

## Further reactions
L-Tyrosine <=> 3-(4-Hydroxyphenyl)pyruvate. L-Tyrosine + 2-Oxoglutarate <=> 3-(4-Hydroxyphenyl)pyruvate + L-Glutamate (R00734, EC 2.6.1.1, 2.6.1.57, 2.6.1.9). Catalysed by aspartate aminotransferase: E4343_07490; histidinol-phosphate aminotransferase: hisC (E4343_08060); aromatic-amino-acid transaminase: E4343_00580, E4343_18560.
4-Fumarylacetoacetate => Acetoacetate + Fumarate. Acetoacetate + Fumarate <=> 4-Fumarylacetoacetate + H2O (R01364, EC 3.7.1.2). Catalysed by fumarylacetoacetate (FAA) hydrolase: E4343_04675.
3,4-Dihydroxyphenylacetaldehyde => 3,4-Dihydroxyphenylacetate. 3,4-Dihydroxyphenylacetaldehyde + NAD+ + H2O <=> 3,4-Dihydroxyphenylacetate + NADH + H+ (R03300, EC 1.2.1.39). Catalysed by phenylacetaldehyde dehydrogenase: E4343_11535.
4-Hydroxyphenylacetaldehyde <=> 4-Hydroxyphenylacetate. 4-Hydroxyphenylacetaldehyde + NAD+ + H2O <=> 4-Hydroxyphenylacetate + NADH + H+ (R02695, EC 1.2.1.39). Catalysed by phenylacetaldehyde dehydrogenase: E4343_11535.
2,5-Dihydroxybenzoate => Maleylpyruvate. 2,5-Dihydroxybenzoate + Oxygen <=> Maleylpyruvate (R02656, EC 1.13.11.4). Catalysed by gentisate 1,2-dioxygenase: E4343_17640.
4-Hydroxyphenylacetate => 3,4-Dihydroxyphenylacetate. 4-Hydroxyphenylacetate + Oxygen + NADH + H+ <=> 3,4-Dihydroxyphenylacetate + NAD+ + H2O (R02698, EC 1.14.14.9). Catalysed by 4-hydroxyphenylacetate 3-monooxygenase: hpaB (E4343_13485); flavin reductase (NADH): hpaC (E4343_13480).
4-Hydroxyphenylacetaldehyde => 4-Hydroxyphenylethanol. 4-Hydroxyphenylethanol + NAD+ <=> 4-Hydroxyphenylacetaldehyde + NADH + H+ (R04304, EC 1.1.1.90). Catalysed by aryl-alcohol dehydrogenase: E4343_06360, E4343_10450.
2-Hydroxyhepta-2,4-dienedioate => 2,4-Dihydroxyhept-2-enedioate. 2-Hydroxyhepta-2,4-dienedioate + H2O <=> 2,4-Dihydroxyhept-2-enedioate (R06897, EC 4.2.1.-). Catalysed by 2-oxo-hept-3-ene-1,7-dioate hydratase: hpaH (E4343_13505).
2,4-Dihydroxyhept-2-enedioate => Succinate semialdehyde. Succinate semialdehyde + Pyruvate <=> 2,4-Dihydroxyhept-2-enedioate (R01647, EC 4.1.2.52). Catalysed by 4-hydroxy-2-oxoheptanedioate aldolase: hpaI (E4343_13500).
Succinate semialdehyde => Succinate. Succinate semialdehyde + NAD+ + H2O <=> Succinate + NADH + H+ (R00713, EC 1.2.1.16). Catalysed by succinate-semialdehyde dehydrogenase / glutarate-semialdehyde dehydrogenase: E4343_00545, E4343_03515, E4343_19250.
Succinate semialdehyde => Succinate. Succinate semialdehyde + NADP+ + H2O <=> Succinate + NADPH + H+ (R00714, EC 1.2.1.16, 1.2.1.79). Catalysed by succinate-semialdehyde dehydrogenase / glutarate-semialdehyde dehydrogenase: E4343_00545, E4343_03515, E4343_19250.
2-Oxohept-3-enedioate => 2,4-Dihydroxyhept-2-enedioate. 2-Oxohept-3-enedioate + H2O <=> 2,4-Dihydroxyhept-2-enedioate (R04132, EC 4.2.1.-). Catalysed by 2-oxo-hept-3-ene-1,7-dioate hydratase: hpaH.
3-Hydroxyphenylacetate => 3,4-Dihydroxyphenylacetate. 3-Hydroxyphenylacetate + Oxygen + NADH + H+ <=> 3,4-Dihydroxyphenylacetate + NAD+ + H2O (R03299, EC 1.14.14.9). Catalysed by 4-hydroxyphenylacetate 3-monooxygenase: hpaB; flavin reductase (NADH): hpaC.
(R)-3-(4-Hydroxyphenyl)lactate <=> 3-(4-Hydroxyphenyl)pyruvate. (R)-3-(4-Hydroxyphenyl)lactate + NAD+ <=> 3-(4-Hydroxyphenyl)pyruvate + NADH + H+ (R03337, EC 1.1.1.237). Catalysed by hydroxycarboxylate dehydrogenase B: E4343_06090.
(R)-3-(4-Hydroxyphenyl)lactate <=> 3-(4-Hydroxyphenyl)pyruvate. (R)-3-(4-Hydroxyphenyl)lactate + NADP+ <=> 3-(4-Hydroxyphenyl)pyruvate + NADPH + H+ (R03339, EC 1.1.1.237). Catalysed by hydroxycarboxylate dehydrogenase B: E4343_06090.
3,4-Dihydroxyphenylethyleneglycol <=> 3,4-Dihydroxymandelaldehyde. 3,4-Dihydroxyphenylethyleneglycol + NAD+ <=> 3,4-Dihydroxymandelaldehyde + NADH + H+ (R04880, EC 1.1.1.1). Catalysed by S-(hydroxymethyl)glutathione dehydrogenase / alcohol dehydrogenase: E4343_08355; acetaldehyde dehydrogenase / alcohol dehydrogenase: adhE (E4343_02580); alcohol dehydrogenase, propanol-preferring: adhP (E4343_04160); alcohol dehydrogenase: yiaY (E4343_22445).

## Modules complete in this genome
Homoprotocatechuate degradation, homoprotocatechuate => 2-oxohept-3-enedioate (M00533)
